Tryptophan metabolism - Myxococcus xanthus
KEGG pathway mxa00380
Organism: Myxococcus xanthus (Prokaryotes > Bacteria > Myxococcota > Myxococcus)
Derived from the reference map by orthology, which does not show that the pathway is active here.
Class: Metabolism > Amino acid metabolism

[Tryptophan metabolism, tryptophan => kynurenine => 2-aminomuconate (module M00038, partly present)]
(1) L-Tryptophan => L-Formylkynurenine. L-Tryptophan + Oxygen <=> L-Formylkynurenine (R00678, EC 1.13.11.11). Catalysed by tryptophan 2,3-dioxygenase: MXAN_7400, MXAN_0731.
(2) L-Formylkynurenine => L-Kynurenine. Reaction R01959. No gene is listed for this step.
(3) L-Kynurenine => 3-Hydroxy-L-kynurenine. L-Kynurenine + Oxygen + NADPH + H+ <=> 3-Hydroxy-L-kynurenine + NADP+ + H2O (R01960, EC 1.14.13.9). Catalysed by kynurenine 3-monooxygenase: MXAN_0916.
(4) 3-Hydroxy-L-kynurenine => 3-Hydroxyanthranilate. 3-Hydroxy-L-kynurenine + H2O <=> 3-Hydroxyanthranilate + L-Alanine (R02668, EC 3.7.1.3). Catalysed by kynureninase: kynU (MXAN_0917).
(5) 3-Hydroxyanthranilate => 2-Amino-3-carboxymuconate semialdehyde. 3-Hydroxyanthranilate + Oxygen <=> 2-Amino-3-carboxymuconate semialdehyde (R02665, EC 1.13.11.6). Catalysed by 3-hydroxyanthranilate 3,4-dioxygenase: MXAN_0919.
(6) 2-Amino-3-carboxymuconate semialdehyde => 2-Aminomuconate semialdehyde. 2-Amino-3-carboxymuconate semialdehyde <=> 2-Aminomuconate semialdehyde + CO2 (R04323, EC 4.1.1.45). Catalysed by aminocarboxymuconate-semialdehyde decarboxylase: MXAN_0918.
(7) 2-Aminomuconate semialdehyde => 2-Aminomuconate. 2-Aminomuconate semialdehyde + NAD+ + H2O <=> 2-Aminomuconate + H+ + NADH (R03889, EC 1.2.1.32). Catalysed by aminomuconate-semialdehyde/2-hydroxymuconate-6-semialdehyde dehydrogenase: MXAN_0921.

[Further reactions]
3-Hydroxyanthranilate => Cinnavalininate. 2 3-Hydroxyanthranilate + 4 Oxygen <=> Cinnavalininate + 2 Superoxide + 2 Hydrogen peroxide + 2 H+ (R02670, EC 1.11.1.6). Catalysed by catalase: katE (MXAN_6188), katB (MXAN_4389).
Indole-3-acetaldehyde => Indole-3-acetate. Indole-3-acetaldehyde + NAD+ + H2O <=> Indole-3-acetate + NADH + H+ (R02678, EC 1.2.1.3). Catalysed by aldehyde dehydrogenase (NAD+): MXAN_0625, MXAN_0626, MXAN_6986.
(Indol-3-yl)acetamide => Indole-3-acetate. (Indol-3-yl)acetamide + H2O <=> Indole-3-acetate + Ammonia (R03096, EC 3.5.1.4). Catalysed by amidase: MXAN_3566, MXAN_2852, nylA (MXAN_6372).
L-Formylkynurenine => Formylanthranilate. L-Formylkynurenine + H2O <=> Formylanthranilate + L-Alanine (R03936, EC 3.7.1.3). Catalysed by kynureninase: kynU.
L-Kynurenine => Anthranilate. L-Kynurenine + H2O <=> Anthranilate + L-Alanine (R00987, EC 3.7.1.3). Catalysed by kynureninase: kynU.
3-Hydroxykynurenamine => 4,8-Dihydroxyquinoline. 3-Hydroxykynurenamine + Oxygen <=> 4,8-Dihydroxyquinoline + Ammonia + Hydrogen peroxide (R04907, EC 1.4.3.4). Catalysed by monoamine oxidase: MXAN_4930.
2-Oxoadipate => Glutaryl-CoA. 2-Oxoadipate + CoA + NAD+ <=> Glutaryl-CoA + CO2 + NADH + H+ (R01933, EC 1.2.1.-). Catalysed by dihydrolipoyl dehydrogenase: lpdA (MXAN_4219); 2-oxoglutarate dehydrogenase E2 component (dihydrolipoamide succinyltransferase): sucB (MXAN_6036).
Crotonoyl-CoA => (S)-3-Hydroxybutanoyl-CoA. (S)-3-Hydroxybutanoyl-CoA <=> Crotonoyl-CoA + H2O (R03026, EC 4.2.1.17). Catalysed by 3-hydroxyacyl-CoA dehydrogenase / enoyl-CoA hydratase / 3-hydroxybutyryl-CoA epimerase: fadJ (MXAN_6987), fadJ (MXAN_5371).
(S)-3-Hydroxybutanoyl-CoA => Acetoacetyl-CoA. (S)-3-Hydroxybutanoyl-CoA + NAD+ <=> Acetoacetyl-CoA + NADH + H+ (R01975, EC 1.1.1.35). Catalysed by 3-hydroxyacyl-CoA dehydrogenase / enoyl-CoA hydratase / 3-hydroxybutyryl-CoA epimerase: fadJ.
Acetoacetyl-CoA => Acetyl-CoA. 2 Acetyl-CoA <=> CoA + Acetoacetyl-CoA (R00238, EC 2.3.1.9). Catalysed by acetyl-CoA C-acetyltransferase: MXAN_3791, MXAN_6988.
2-Aminomuconate => gamma-Oxalocrotonate. 2-Aminomuconate + H2O <=> gamma-Oxalocrotonate + Ammonia (R03887, EC 3.5.99.5). Catalysed by 2-aminomuconate deaminase: MXAN_0920.
5-Hydroxykynurenamine => 4,6-Dihydroxyquinoline. 5-Hydroxykynurenamine + H2O + Oxygen <=> 4,6-Dihydroxyquinoline + Ammonia + Hydrogen peroxide + H2O (R04908, EC 1.4.3.4). Catalysed by monoamine oxidase: MXAN_4930.
Serotonin => 5-Hydroxyindoleacetaldehyde. Serotonin + H2O + Oxygen <=> 5-Hydroxyindoleacetaldehyde + Ammonia + Hydrogen peroxide (R02908, EC 1.4.3.4). Catalysed by monoamine oxidase: MXAN_4930.
5-Hydroxyindoleacetaldehyde => 5-Hydroxyindoleacetate. 5-Hydroxyindoleacetaldehyde + NAD+ + H2O <=> 5-Hydroxyindoleacetate + H+ + NADH (R04903, EC 1.2.1.3). Catalysed by aldehyde dehydrogenase (NAD+): MXAN_0625, MXAN_0626, MXAN_6986.
Tryptamine => Indole-3-acetaldehyde. Tryptamine + H2O + Oxygen <=> Indole-3-acetaldehyde + Ammonia + Hydrogen peroxide (R02173, EC 1.4.3.4). Catalysed by monoamine oxidase: MXAN_4930.
